Organism: Rattus norvegicus (translated from human by orthology)
Evidence: text mining, prediction, high-throughput screens or automatic expansion of pathway diagrams; not curated as such by hand

Text-mined or predicted regulation:
Transcription factors without a cited paper, each regulates transcription of [this gene product]: A0A8I5ZMQ8 [ARACNe-GTEx, PAZAR, DoRothEA confidence D]; Ets1, Foxa1, Gata2, Gata3, Spi1 [PAZAR, DoRothEA confidence D]; Setdb1 [ReMap, DoRothEA confidence D]

Target: Mtrex
Identifier: A0A8I5ZXU0